Organism: Acer truncatum
Source: MapMan bin assignment (PLAZA 5.0)

Genes assigned to this bin (1):
- Atru.chr9.2223

MapMan bin: Amino acid metabolism > amino acid racemization > PLP-dependent serine racemase
Identifier: 4.3.1
Parent bin: Amino acid metabolism > amino acid racemization
